Pathway: Bacterial chemotaxis - Hymenobacter cellulosivorans
KEGG pathway hcf02030
Organism: Hymenobacter cellulosivorans (Prokaryotes > Bacteria > Bacteroidota > Hymenobacter)
The steps and any description are KEGG's general ones. This genome's genes are matched to them by orthology.
Only part of this genome's gene assignments is listed here.
Class: Cellular Processes > Cell motility

Interactions and regulation (reference wiring, genes placed by orthology):
Key: -> activation, -| inhibition, => induced expression, =| repressed expression, --- binding, -+- dissociation, ..> indirect effect, -/- lost interaction, ... state change.
MUN80_15890 [cheA] -> MUN80_02010 [cheB] group (MUN80_02010 [cheB], MUN80_15885 [cheB], MUN80_20465 [cheB], MUN80_20460 [cheBR]) (phosphorylation)

Genes:
MUN80_15890: chemotaxis protein CheA [K03407; EC 2.7.13.3]
MUN80_15895: chemotaxis protein CheC [K03410]
MUN80_02010: chemotaxis protein CheB [K03412; EC 3.1.1.61, 3.5.1.44]
MUN80_15885: hypothetical protein [K03412; EC 3.1.1.61, 3.5.1.44]
MUN80_20465: chemotaxis protein CheB [K03412; EC 3.1.1.61, 3.5.1.44]
MUN80_20460: PAS domain-containing protein [K13924; EC 2.1.1.80, 3.1.1.61]
